Organism: Xanthomonas pisi. Proteins placed by automatic annotation (unreviewed entries).

Sub-pathway: UDP-N-acetyl-alpha-D-glucosamine from N-acetyl-alpha-D-glucosamine 1-phosphate
Step 1 of 1: UDP-N-acetylglucosamine diphosphorylase (EC 2.7.7.23); glucosamine-1-phosphate N-acetyltransferase (EC 2.3.1.157). Genes: glmU (XpiCFBP4643_11035, A0A2S7D3K2)
  N-acetyl-alpha-D-glucosamine 1-phosphate + UTP + H(+) = UDP-N-acetyl-alpha-D-glucosamine + diphosphate [RHEA:13509]
  alpha-D-glucosamine 1-phosphate + acetyl-CoA = N-acetyl-alpha-D-glucosamine 1-phosphate + CoA + H(+) [RHEA:13725]

Pathway: UDP-N-acetyl-alpha-D-glucosamine biosynthesis (nucleotide-sugar biosynthesis) in Xanthomonas pisi.
